Organism: Lacrimispora algidixylanolytica. Proteins placed by automatic annotation (unreviewed entries).

Sub-pathway: UDP from UMP (UMPK route)
Step 1 of 1: UMP kinase (EC 2.7.4.22). Genes: pyrH (BET01_09345, A0A419SUM1)
  UMP + ATP = UDP + ADP [RHEA:24400]

Sub-pathway: CTP from UDP
Step 2 of 2: CTP synthase (glutamine hydrolyzing) (EC 6.3.4.2). Genes: BET01_01035 (A0A419TBW3)
  UTP + L-glutamine + ATP + H2O = CTP + L-glutamate + ADP + phosphate + 2 H(+) [RHEA:26426]
Step 2 of 2: CTP synthase (glutamine hydrolyzing) (EC 6.3.4.2). Genes: pyrG (BET01_07395, A0A419SYY2)
  UTP + L-glutamine + ATP + H2O = CTP + L-glutamate + ADP + phosphate + 2 H(+) [RHEA:26426]
  UTP + NH4(+) + ATP = CTP + ADP + phosphate + 2 H(+) [RHEA:16597]
  L-glutamine + H2O = L-glutamate + NH4(+) [RHEA:15889]

Pathway: CTP biosynthesis via de novo pathway (pyrimidine metabolism) in Lacrimispora algidixylanolytica.
